Protoporphyrin-IX biosynthesis in Schistosoma curassoni

Class: Porphyrin-containing compound metabolism. Proteins placed by automatic annotation (unreviewed entries).

Sub-pathway: coproporphyrinogen-III from 5-aminolevulinate
Step 1 of 4: porphobilinogen synthase (EC 4.2.1.24). Genes: SCUD_LOCUS736 (A0A183JDH3)
  2 5-aminolevulinate = porphobilinogen + 2 H2O + H(+) [RHEA:24064]
Step 4 of 4: uroporphyrinogen decarboxylase (EC 4.1.1.37). Genes: SCUD_LOCUS235 (A0A183JC28)
  uroporphyrinogen III + 4 H(+) = coproporphyrinogen III + 4 CO2 [RHEA:19865]

Not placed at a step:
Other members. Genes: SCUD_LOCUS21781 (A0A183L375), SCUD_LOCUS11023 (A0A3P8DGA7)
